Cell cycle - Caulobacter - Paracoccus yeei
KEGG pathway pye04112
Organism: Paracoccus yeei (Prokaryotes > Bacteria > Alphaproteobacteria > Paracoccus)
Derived from the reference map by orthology, which does not show that the pathway is active here.
Class: Cellular Processes > Cell growth and death

Cell cycle progression of Caulobacter crescentus is implemented by an elaborate transcriptional regulatory network. During the life cycle, Caulobacter divides asymmetrically producing two distinct cell types with specialized development programs. The sessile stalked cell immediately initiates a new round of division cycle, whereas the motile swarmer cell remains in the G1 phase for a defined interval before differentiating into the stalked cell and entering into the S phase. The division process is centered around three master regulator proteins, DnaA, GcrA, and CtrA. DnaA and GcrA together drive the synthesis of proteins needed to complete DNA replication. CtrA controls the transcription of a diverse group of genes, which are required for essential morphological, metabolic, and cell cycle events.

Interactions and regulation (reference wiring, genes placed by orthology)
- Key: -> activation, -| inhibition, => induced expression, =| repressed expression, --- binding, -+- dissociation, ..> indirect effect, -/- lost interaction, ... state change.
- A6J80_04715 [dnaA] => A6J80_04490 [dnaB]
- A6J80_14840 [cckA] -> A6J80_04660 [chpT] (phosphorylation)
- A6J80_03110 [lon] -| A6J80_07440 [ccrM]

Genes
- A6J80_03110: endopeptidase La [K01338; EC 3.4.21.53]
- clpP (A6J80_03195): ATP-dependent Clp protease proteolytic subunit [K01358; EC 3.4.21.92]
- A6J80_05710: Clp protease ClpP [K01358; EC 3.4.21.92]
- A6J80_09905: ATP-dependent Clp protease proteolytic subunit [K01358; EC 3.4.21.92]
- A6J80_04715: chromosomal replication initiator protein DnaA [K02313]
- A6J80_04490: replicative DNA helicase [K02314; EC 5.6.2.3]
- A6J80_17830: diguanylate cyclase response regulator [K02488; EC 2.7.7.65]
- A6J80_04610: UDP-N-acetylglucosamine--N-acetylmuramyl-(pentapeptide) pyrophosphoryl-undecaprenol N-acetylglucosamine transferase [K02563; EC 2.4.1.227]
- A6J80_04575: cell division protein FtsZ [K03531]
- A6J80_03190: ATP-dependent Clp protease ATP-binding subunit ClpX [K03544]
- A6J80_04615: cell division protein FtsW [K03588; EC 2.4.99.28]
- A6J80_04585: cell division protein FtsQ [K03589]
- ftsA (A6J80_04580): cell division protein FtsA [K03590]
- rseP (A6J80_18580): RIP metalloprotease RseP [K11749; EC 3.4.24.-]
- A6J80_07440: site-specific DNA-methyltransferase [K13581; EC 2.1.1.72]
- A6J80_14840: PAS domain-containing protein [K13587; EC 2.7.13.3]
- A6J80_04660: histidine phosphotransferase [K13588]
